# Protein modification > phosphorylation > protein serine/threonine phosphatase superfamily > PPP Fe-Zn-dependent phosphatase families > PP4-class phosphatase complex > regulatory component PP4R2L

Organism: Salvia bowleyana
Source: MapMan bin assignment (PLAZA 5.0)

Genes assigned to this bin (1):
- SalBow4G3280

Identifier: 18.4.25.1.3.2
Parent bin: Protein modification > phosphorylation > protein serine/threonine phosphatase superfamily > PPP Fe-Zn-dependent phosphatase families > PP4-class phosphatase complex
